Organism: Pseudideonella sakaiensis. Proteins placed by automatic annotation (unreviewed entries).

Sub-pathway: pyridoxine 5'-phosphate from D-erythrose 4-phosphate
Step 3 of 5: phosphoserine transaminase (EC 2.6.1.52). Genes: serC (ISF6_1526, A0A0K8NZE6)
  O-phospho-L-serine + 2-oxoglutarate = 3-phosphooxypyruvate + L-glutamate [RHEA:14329]
  4-(phosphooxy)-L-threonine + 2-oxoglutarate = (R)-3-hydroxy-2-oxo-4-phosphooxybutanoate + L-glutamate [RHEA:16573]
Step 5 of 5: pyridoxine 5'-phosphate synthase (EC 2.6.99.2). Genes: pdxJ (ISF6_0040, A0A0K8NTH8)
  3-amino-2-oxopropyl phosphate + 1-deoxy-D-xylulose 5-phosphate = pyridoxine 5'-phosphate + phosphate + 2 H2O + H(+) [RHEA:15265]

Pathway: pyridoxine 5'-phosphate biosynthesis (cofactor biosynthesis) in Pseudideonella sakaiensis.
